L-threonine biosynthesis

Organism: Ostreococcus lucimarinus
Source: OlucimarinusCyc enzyme list, placed on PMN pathways by enzyme name (computationally predicted pathway/genome database)

Identifier: HOMOSER-THRESYN-PWY
Pathway class: L-threonine Biosynthesis
Part of: superpathway of L-threonine biosynthesis; superpathway of L-isoleucine biosynthesis I; superpathway of L-lysine, L-threonine and L-methionine biosynthesis II
Linked pathways: L-threonine -> L-isoleucine biosynthesis I (from threonine); L-homoserine -> L-homoserine biosynthesis
Evidence in the reference record: experimental

Summary (from the reference record of this pathway):
General Background: The amino-acid L-aspartate is central to the synthesis of several other amino-acids (see superpathway of lysine, threonine and methionine biosynthesis II), amongst those is L-threonine. Although the pathway presented here starts from L-homoserine, the branch point in aspartate metabolism leading to threonine is O-phospho-L-homoserine. The conversion of L-homoserine into L-threonine involves two enzymes: homoserine kinase and threonine synthase. Both of these steps are catalyzed in the chloroplast.

Reactions in order:
1. L-homoserine + ATP => H+ + O-phospho-L-homoserine + ADP (EC 2.7.1.39; HOMOSERKIN-RXN)
   enzyme: homoserine kinase, encoded by GWEUK.8.582.1
2. O-phospho-L-homoserine + H2O => phosphate + L-threonine (EC 4.2.3.1; THRESYN-RXN)
   enzyme: threonine synthase, encoded by E_GWEUK.4.193.1, EUGENE.0600010390

Genes (3): GWEUK.8.582.1, E_GWEUK.4.193.1, EUGENE.0600010390
